KBase model GCF_000204415.1: Riboflavin metabolism
Organism: Methanothrix soehngenii GP6
9 reactions and 4 genes.
The model file names no subsystems; reactions are grouped by the subsystem or pathway that their identifiers have in BiGG, VMH, KEGG or MetaCyc, so a group may be only a fragment of its pathway.

reaction | equation | compartment | EC | gene rule | PMID
rxn05040_c0: D-ribulose 5-phosphate formate-lyase (L-3,4-dihydroxybutan-2-one 4-phosphate-forming) | D-Ribulose5-phosphate → Formate + H+ + 3-4-dihydroxy-2-butanone4-phosphate | cytosol | 4.1.99.12 | MCON_RS04985 | -
rxn03080_c0: 5-amino-6-(D-ribitylamino)uracil butanedionetransferase | 4--1-D-Ribitylamino-5-aminouracil + 3-4-dihydroxy-2-butanone4-phosphate ⇌ 2 H2O + Phosphate + H+ + 6-7-Dimethyl-8--1-D-ribityllumazine | cytosol | 2.5.1.78 | ribH [MCON_RS09790] | -
rxn00048_c0: 6,7-Dimethyl-8-(1-D-ribityl)lumazine:6,7-dimethyl-8-(1-D-ribityl)lumazine 2,3-butanediyltransferase | H+ + 2 6-7-Dimethyl-8--1-D-ribityllumazine → Riboflavin + 4--1-D-Ribitylamino-5-aminouracil | cytosol | 2.5.1.9 | ribC [MCON_RS06990] | -
rxn00392_c0: ATP:riboflavin 5'-phosphotransferase | ATP + Riboflavin → ADP + FMN + H+ | cytosol | 2.7.1.26 | - | -
rxn00122_c0: ATP:FMN adenylyltransferase | ATP + FMN → PPi + FAD | cytosol | 2.7.7.2 | - | -
rxn00300_c0: GTP 7,8-8,9-dihydrolase (diphosphate-forming) | 3 H2O + GTP → PPi + Formate + 3 H+ + 2,5-Diamino-6-(5'-phosphoribosylamino)-4-pyrimidineone | cytosol | 3.5.4.25 | MCON_RS04985 | -
rxn02475_c0: 2,5-Diamino-6-hydroxy-4-(5-phosphoribosylamino)-pyrimidine 2-aminohydrolase | H2O + H+ + 2,5-Diamino-6-(5'-phosphoribosylamino)-4-pyrimidineone → NH3 + 5-Amino-6--5-phosphoribosylaminouracil | cytosol | 3.5.4.26 | MCON_RS00730 | -
rxn02474_c0: 5-amino-6-(5-phosphoribitylamino)uracil:NADP+ 1'-oxidoreductase | NADP + 5-Amino-6--5-phosphoribitylaminouracil ⇌ NADPH + H+ + 5-Amino-6--5-phosphoribosylaminouracil | cytosol | 1.1.1.193 | MCON_RS00730 | -
rxn05039_c0: pyrimidine phosphatase | H2O + 5-Amino-6--5-phosphoribitylaminouracil → Phosphate + 4--1-D-Ribitylamino-5-aminouracil | cytosol | 3.1.3.-, 3.1.3.104 | - | -

Genes: MCON_RS04985, ribH, ribC, MCON_RS00730